MapMan bin: Protein biosynthesis > ribosome biogenesis > small ribosomal subunit (SSU) > SSU processome > pre-40S ribosomal subunit nuclear assembly > MPP10 module
Species: Anthoceros agrestis
Database: MapMan bin assignment (PLAZA 5.0)
Identifier: 17.1.3.2.1.1
Parent bin: Protein biosynthesis > ribosome biogenesis > small ribosomal subunit (SSU) > SSU processome > pre-40S ribosomal subunit nuclear assembly
Child terms with annotated genes: Protein biosynthesis > ribosome biogenesis > small ribosomal subunit (SSU) > SSU processome > pre-40S ribosomal subunit nuclear assembly > MPP10 module > assembly factor (Imp3) (3); Protein biosynthesis > ribosome biogenesis > small ribosomal subunit (SSU) > SSU processome > pre-40S ribosomal subunit nuclear assembly > MPP10 module > assembly factor (Mpp10) (1)

Protein biosynthesis > ribosome biogenesis > small ribosomal subunit (SSU) > SSU processome > pre-40S ribosomal subunit nuclear assembly > MPP10 module > assembly factor (Imp3) (3):
AagrBONN_evm.TU.Sc2ySwM_344.90, AagrBONN_evm.TU.Sc2ySwM_362.1773, AagrBONN_evm.TU.Sc2ySwM_368.3154

Protein biosynthesis > ribosome biogenesis > small ribosomal subunit (SSU) > SSU processome > pre-40S ribosomal subunit nuclear assembly > MPP10 module > assembly factor (Mpp10) (1):
AagrBONN_evm.TU.Sc2ySwM_369.357
